Dimethylallyl diphosphate biosynthesis in Nocardioides pocheonensis

Class: Isoprenoid biosynthesis. Proteins placed by automatic annotation (unreviewed entries).

Sub-pathway: dimethylallyl diphosphate from (2E)-4-hydroxy-3-methylbutenyl diphosphate
Step 1 of 1: 4-hydroxy-3-methylbut-2-enyl diphosphate reductase (EC 1.17.7.4). Genes: ispH (EFL26_16650, A0A3N0GKQ5)
  dimethylallyl diphosphate + 2 oxidized [2Fe-2S]-[ferredoxin] + H2O = (2E)-4-hydroxy-3-methylbut-2-enyl diphosphate + 2 reduced [2Fe-2S]-[ferredoxin] + 2 H(+) [RHEA:24825]
  isopentenyl diphosphate + 2 oxidized [2Fe-2S]-[ferredoxin] + H2O = (2E)-4-hydroxy-3-methylbut-2-enyl diphosphate + 2 reduced [2Fe-2S]-[ferredoxin] + 2 H(+) [RHEA:24488]
